Nucleotide Salvage Pathway in Frankia alni ACN14a ACN14A
Subsystem of EMBL GEMs Frankia alni ACN14a ACN14A, a genome-scale metabolic model of Frankia alni ACN14a ACN14A. It holds 100 reactions and 70 genes.
The model file names no subsystems; reactions are grouped by the subsystem or pathway that their identifiers have in BiGG, VMH, KEGG or MetaCyc, so a group may be only a fragment of its pathway.

1. Adenylate kinase (ADK1), EC 2.7.4.3
   AMP + ATP <=> 2 ADP  (cytosol)
   Genes: WP_011602315.1 or WP_011606077.1 or WP_011607242.1

2. Adentylate kinase (GTP) (ADK3), EC 2.7.4.4
   AMP + GTP <=> ADP + GDP  (cytosol)
   Genes: WP_011602315.1 or WP_011606077.1

3. Adenylate cyclase (ADNCYC), EC 4.6.1.1
   ATP => CAMP + Diphosphate  (cytosol)
   Genes: WP_011603857.1 or WP_011604186.1 or WP_011607595.1 or WP_011607786.1

4. 3',5'-cyclic-nucleotide phosphodiesterase (PDE1), EC 3.1.4.53
   CAMP + H2O => AMP + H+  (cytosol)
   Genes: WP_011604156.1 or WP_011605181.1 or WP_011605729.1 or WP_041939126.1

5. ATP amine hydrolysis (spontaneous) (ATPHs), EC 3.5.4.18
   ATP + H+ + H2O => ITP + Ammonium  (cytosol)
   Genes: none (spontaneous)

6. Adentylate kinase (ITP) (ADK4)
   AMP + ITP <=> ADP + IDP  (cytosol)
   Genes: WP_011602315.1 or WP_011606077.1

7. Nucleoside-triphosphatase (ITP) (NTP10), EC 3.6.1.5
   H2O + ITP => H+ + IDP + Phosphate  (cytosol)
   Genes: WP_041939805.1

8. Nucleoside triphosphate pyrophosphorylase (itp) (NTPP9), EC 3.6.1.8
   H2O + ITP => H+ + IMP + Diphosphate  (cytosol)
   Genes: WP_011602692.1 or WP_041941065.1

9. 5'-nucleotidase (IMP) (NTD11), EC 3.1.3.5
   H2O + IMP => Inosine + Phosphate  (cytosol)
   Genes: WP_041938651.1

10. Purine-nucleoside phosphorylase (Inosine) (PUNP5), EC 2.4.2.15
   Inosine + Phosphate <=> Hypoxanthine + Alpha-D-Ribose 1-phosphate  (cytosol)
   Genes: WP_011602403.1

11. Hypoxanthine dehydrogenase (HXAND), EC 1.17.1.4
   H2O + Hypoxanthine + Nicotinamide adenine dinucleotide => H+ + Nicotinamide adenine dinucleotide - reduced + Xanthine  (cytosol)
   Genes: WP_011602649.1

12. Purine-nucleoside phosphorylase (Xanthosine) (PUNP7), EC 2.4.2.1
   Phosphate + Xanthosine <=> Alpha-D-Ribose 1-phosphate + Xanthine  (cytosol)
   Genes: WP_011602403.1

13. Purine-nucleoside phosphorylase (Adenosine) (PUNP1), EC 2.4.2.1
   Adenosine + Phosphate <=> Adenine + Alpha-D-Ribose 1-phosphate  (cytosol)
   Genes: WP_011602403.1

14. Adenine deaminase (ADD), EC 3.5.4.2
   Adenine + H+ + H2O => Hypoxanthine + Ammonium  (cytosol)
   Genes: WP_011602644.1

15. Hypoxanthine phosphoribosyltransferase (Hypoxanthine) (HXPRT), EC 2.4.2.8
   Hypoxanthine + 5-Phospho-alpha-D-ribose 1-diphosphate => IMP + Diphosphate  (cytosol)
   Genes: WP_011607624.1

16. Purine-nucleoside phosphorylase (Deoxyinosine) (PUNP6), EC 2.4.2.4
   Deoxyinosine + Phosphate <=> 2-Deoxy-D-ribose 1-phosphate + Hypoxanthine  (cytosol)
   Genes: WP_011602403.1

17. Purine-nucleoside phosphorylase (Deoxyadenosine) (PUNP2), EC 2.4.2.1
   Deoxyadenosine + Phosphate <=> 2-Deoxy-D-ribose 1-phosphate + Adenine  (cytosol)
   Genes: WP_011602403.1

18. Purine-nucleoside phosphorylase (Deoxyguanosine) (PUNP4), EC 2.4.2.4
   Deoxyguanosine + Phosphate <=> 2-Deoxy-D-ribose 1-phosphate + Guanine  (cytosol)
   Genes: WP_011602403.1

19. Thymidine phosphorylase (TMDPP), EC 2.4.2.4
   Phosphate + Thymidine <=> 2-Deoxy-D-ribose 1-phosphate + Thymine  (cytosol)
   Genes: WP_011602397.1

20. Guanine phosphoribosyltransferase (GUAPRT), EC 2.4.2.8
   Guanine + 5-Phospho-alpha-D-ribose 1-diphosphate => GMP + Diphosphate  (cytosol)
   Genes: WP_011603311.1

21. Guanylate kinase (GMP:ATP) (GK1), EC 2.7.4.8
   ATP + GMP <=> ADP + GDP  (cytosol)
   Genes: WP_011606324.1

22. 5'-nucleotidase (GMP) (NTD9), EC 3.1.3.5
   GMP + H2O => Guanosine + Phosphate  (cytosol)
   Genes: WP_041938651.1

23. Purine-nucleoside phosphorylase (Guanosine) (PUNP3), EC 2.4.2.15
   Guanosine + Phosphate <=> Guanine + Alpha-D-Ribose 1-phosphate  (cytosol)
   Genes: WP_011602403.1

24. Pyrimidine-nucleoside phosphorylase (uracil) (PYNP2r), EC 2.4.2.3
   Phosphate + Uridine <=> Alpha-D-Ribose 1-phosphate + Uracil  (cytosol)
   Genes: WP_011605132.1

25. Pyrimidine oxygenase (PYROX)
   H+ + Nicotinamide adenine dinucleotide - reduced + O2 + Uracil => Nicotinamide adenine dinucleotide + Ureidoacrylate peracid  (cytosol)
   Genes: WP_041939323.1 and WP_041939842.1

26. Peroxyureidoacrylate hydrolase (URACPAH), EC 3.5.1.110
   H2O + Ureidoacrylate peracid => Carbamate + H+ + Peroxyaminoacrylate  (cytosol)
   Genes: WP_011605389.1

27. Carbamate deaminase (CBMD), EC 4.2.1.104
   Carbamate + 2 H+ => CO2 + Ammonium  (cytosol)
   Genes: none (spontaneous)

28. Peroxyaminoacrylate reductase (POAACR)
   Nicotinamide adenine dinucleotide - reduced + Peroxyaminoacrylate => 3-Aminoacrylate + H2O + Nicotinamide adenine dinucleotide  (cytosol)

29. 3-aminoacrylate hydrolase (3AMACHYD), EC 3.5.1.-
   3-Aminoacrylate + H+ + H2O => Malonate semialdehyde + Ammonium  (cytosol)
   Genes: WP_011606607.1

30. Uracil phosphoribosyltransferase (UPPRT), EC 2.4.2.9
   5-Phospho-alpha-D-ribose 1-diphosphate + Uracil => Diphosphate + UMP  (cytosol)
   Genes: WP_041938874.1 or WP_041939663.1

31. 5'-nucleotidase (UMP) (NTD2), EC 3.1.3.5
   H2O + UMP => Phosphate + Uridine  (cytosol)
   Genes: WP_041938651.1

32. Uridine kinase  ATPUridine (URIK1), EC 2.7.1.48
   ATP + Uridine => ADP + H+ + UMP  (cytosol)
   Genes: WP_011607207.1

33. UMP kinase (UMPK), EC 2.7.4.4
   ATP + UMP <=> ADP + UDP  (cytosol)
   Genes: WP_011607582.1 or WP_041939089.1

34. Uridine kinase (GTP:Uridine) (URIK2), EC 2.7.1.48
   GTP + Uridine => GDP + H+ + UMP  (cytosol)
   Genes: WP_011607207.1

35. Adenine phosphoribosyltransferase (ADPT), EC 2.4.2.8
   Adenine + 5-Phospho-alpha-D-ribose 1-diphosphate => AMP + Diphosphate  (cytosol)
   Genes: WP_011603311.1

36. Xanthine dehydrogenase (XAND), EC 1.17.1.4
   H2O + Nicotinamide adenine dinucleotide + Xanthine => H+ + Nicotinamide adenine dinucleotide - reduced + Urate  (cytosol)
   Genes: WP_011602649.1 or WP_041939307.1

37. Cytosine deaminase (CSND), EC 3.5.4.1
   Cytosine + H+ + H2O => Ammonium + Uracil  (cytosol)
   Genes: WP_041938741.1 or WP_041940721.1

38. Cytidylate kinase (CMP) (CYTK1), EC 2.7.4.25
   ATP + CMP <=> ADP + CDP  (cytosol)
   Genes: WP_011607582.1 or WP_041939089.1

39. Nucleoside-diphosphate kinase (ATP:CDP) (NDPK3), EC 2.7.4.6
   ATP + CDP <=> ADP + CTP  (cytosol)
   Genes: WP_011603090.1

40. Nucleoside-triphosphatase (CTP) (NTP5), EC 3.6.1.5
   CTP + H2O => CDP + H+ + Phosphate  (cytosol)
   Genes: WP_041939805.1

41. Ribonucleoside-diphosphate reductase (CDP) (RNDR3), EC 1.17.4.1
   CDP + Reduced thioredoxin => DCDP + H2O + Oxidized thioredoxin  (cytosol)
   Genes: WP_011606773.1 or WP_041941010.1

42. Cytidylate kinase (dCMP) (CYTK2), EC 2.7.4.25
   ATP + DCMP <=> ADP + DCDP  (cytosol)
   Genes: WP_011607582.1 or WP_041939089.1

43. Nucleoside-diphosphate kinase (ATP:dCDP) (NDPK7), EC 2.7.4.6
   ATP + DCDP <=> ADP + DCTP  (cytosol)
   Genes: WP_011603090.1

44. DCTP deaminase (DCTPD), EC 3.5.4.13
   DCTP + H+ + H2O => DUTP + Ammonium  (cytosol)
   Genes: WP_011607672.1

45. DUTP diphosphatase (DUTPDP), EC 3.6.1.23
   DUTP + H2O => DUMP + H+ + Diphosphate  (cytosol)
   Genes: WP_011603246.1 or WP_041941065.1

46. 5'-nucleotidase (dUMP) (NTD1), EC 3.1.3.89
   DUMP + H2O => Deoxyuridine + Phosphate  (cytosol)
   Genes: WP_041938651.1

47. Deoxyuridine kinase (ATP:Deoxyuridine) (DURIK1), EC 2.7.1.21
   ATP + Deoxyuridine => ADP + DUMP + H+  (cytosol)

48. Thymidylate synthase (TMDS), EC 2.1.1.45
   DUMP + 5,10-Methylenetetrahydrofolate => 7,8-Dihydrofolate + DTMP  (cytosol)
   Genes: WP_011605444.1 or WP_041940986.1

49. DTMP kinase (DTMPK), EC 2.7.4.9
   ATP + DTMP <=> ADP + DTDP  (cytosol)
   Genes: WP_011601916.1 or WP_063822669.1 or WP_083866773.1

50. Nucleoside-diphosphate kinase (ATP:dTDP) (NDPK4), EC 2.7.4.6
   ATP + DTDP <=> ADP + DTTP  (cytosol)
   Genes: WP_011603090.1

51. Nucleoside triphosphate pyrophosphorylase (dttp) (NTPP7), EC 3.6.1.19
   DTTP + H2O => DTMP + H+ + Diphosphate  (cytosol)
   Genes: WP_041941065.1

52. 5'-nucleotidase (dTMP) (NTD5), EC 3.1.3.89
   DTMP + H2O => Phosphate + Thymidine  (cytosol)
   Genes: WP_041938651.1

53. Uridylate kinase (dUMP) (URIDK2r), EC 2.7.4.9
   ATP + DUMP <=> ADP + DUDP  (cytosol)
   Genes: WP_011607582.1 or WP_083866773.1

54. Nucleoside-diphosphate kinase (ATP:dUDP) (NDPK6), EC 2.7.4.6
   ATP + DUDP <=> ADP + DUTP  (cytosol)
   Genes: WP_011603090.1

55. Nucleoside triphosphate pyrophosphorylase (dctp) (NTPP3), EC 3.6.1.65
   DCTP + H2O => DCMP + H+ + Diphosphate  (cytosol)
   Genes: WP_011602603.1 or WP_011607898.1 or WP_041941065.1 or WP_083867054.1

56. 5'-nucleotidase (dCMP) (NTD3), EC 3.1.3.89
   DCMP + H2O => Deoxycytidine + Phosphate  (cytosol)
   Genes: WP_041938651.1

57. Nucleoside triphosphate pyrophosphorylase (ctp) (NTPP4), EC 3.6.1.8
   CTP + H2O => CMP + H+ + Diphosphate  (cytosol)
   Genes: WP_011602603.1 or WP_011607898.1 or WP_041941065.1 or WP_083867054.1

58. Ribonucleoside triphosphate reductase  CTP (RNTR3), EC 1.17.4.2
   CTP + Reduced thioredoxin => DCTP + H2O + Oxidized thioredoxin  (cytosol)
   Genes: WP_050997008.1

59. Diguanylate cyclase (DGUNC)
   2 GTP => 2 Diphosphate + Cyclic diguanosine monophosphate  (cytosol)
   Genes: WP_011602195.1 or WP_011602828.1 or WP_011604137.1 or WP_011604223.1 or WP_011604391.1 or WP_011605006.1 or WP_011605729.1 or WP_011607477.1 or WP_041940353.1 or WP_050996991.1

60. GTP diphosphohydrolase (GTPH1), EC 3.6.1.5
   GTP + 2 H2O => GMP + 2 H+ + 2 Phosphate  (cytosol)
   Genes: WP_041939062.1

61. GTP amine hydrolysis (spontaneous) (GTPHs)
   GTP + H+ + H2O => Ammonium + XTP  (cytosol)
   Genes: none (spontaneous)

62. Nucleoside triphosphate pyrophosphorylase (xtp) (NTPP11), EC 3.6.1.66
   H2O + XTP => H+ + Diphosphate + Xanthosine 5'-phosphate  (cytosol)
   Genes: WP_011602692.1

63. 5'-nucleotidase (XMP) (NTD10), EC 3.1.3.5
   H2O + Xanthosine 5'-phosphate => Phosphate + Xanthosine  (cytosol)
   Genes: WP_041938651.1

64. Guanylate cyclase (GUACYC), EC 4.6.1.2
   GTP => 3',5'-Cyclic GMP + Diphosphate  (cytosol)
   Genes: WP_011607786.1

65. 3',5'-cyclic-nucleotide phosphodiesterase (PDE4), EC 3.1.4.35
   3',5'-Cyclic GMP + H2O => GMP + H+  (cytosol)
   Genes: WP_011604156.1 or WP_011605181.1 or WP_041939126.1

66. Linear diguanylate phosphodiesterase (LDGUNPD)
   H2O + 5-Phosphoguanylyl(3->5)guanosine => 2 GMP + H+  (cytosol)

67. Nucleoside-diphosphate kinase (ATP:GDP) (NDPK1), EC 2.7.4.6
   ATP + GDP <=> ADP + GTP  (cytosol)
   Genes: WP_011603090.1

68. Nucleoside-diphosphate kinase (ATP:UDP) (NDPK2), EC 2.7.4.6
   ATP + UDP <=> ADP + UTP  (cytosol)
   Genes: WP_011603090.1

69. Nucleoside triphosphate pyrophosphorylase (utp) (NTPP8), EC 3.6.1.8
   H2O + UTP => H+ + Diphosphate + UMP  (cytosol)
   Genes: WP_041941065.1

70. Ribonucleoside triphosphate reductase  UTP (RNTR4), EC 1.17.4.2
   Reduced thioredoxin + UTP => DUTP + H2O + Oxidized thioredoxin  (cytosol)
   Genes: WP_050997008.1

71. Nicotinate-nucleotide adenylyltransferase (NNATr), EC 2.7.7.18
   ATP + H+ + Nicotinate D-ribonucleotide <=> Deamino-NAD+ + Diphosphate  (cytosol)
   Genes: WP_011603109.1

72. 5'-nucleotidase (CMP) (NTD4), EC 3.1.3.91
   CMP + H2O => Cytidine + Phosphate  (cytosol)
   Genes: WP_041938651.1

73. Cytidine deaminase (CYTD), EC 3.5.4.5
   Cytidine + H+ + H2O => Ammonium + Uridine  (cytosol)
   Genes: WP_011602396.1

74. ATP:cytidine 5'-phosphotransferase (CYTDK1), EC 2.7.1.48
   ATP + Cytidine => ADP + CMP + H+  (cytosol)
   Genes: WP_011607207.1

75. Cytidine kinase (GTP) (CYTDK2), EC 2.7.1.48
   Cytidine + GTP => CMP + GDP + H+  (cytosol)
   Genes: WP_011607207.1

76. 5'-nucleotidase (AMP) (NTD7), EC 3.1.3.5
   AMP + H2O => Adenosine + Phosphate  (cytosol)
   Genes: WP_041938651.1

77. Adenosine deaminase (ADA), EC 3.5.4.4
   Adenosine + H+ + H2O => Inosine + Ammonium  (cytosol)
   Genes: WP_011602254.1 or WP_011602398.1 or WP_011607820.1

78. Adenosine kinase (ADNK1), EC 2.7.1.74
   Adenosine + ATP => ADP + AMP + H+  (cytosol)
   Genes: WP_011602315.1 or WP_041939644.1

79. Nucleoside-triphosphatase (GTP) (NTP3), EC 3.6.5.6
   GTP + H2O => GDP + H+ + Phosphate  (cytosol)
   Genes: WP_041939805.1

80. Nucleoside triphosphate pyrophosphorylase (gtp) (NTPP2), EC 3.6.1.8
   GTP + H2O => GMP + H+ + Diphosphate  (cytosol)
   Genes: WP_011602603.1 or WP_011606598.1 or WP_041939134.1 or WP_041941065.1

81. Nucleoside triphosphate pyrophosphorylase (atp) (NTPP6), EC 3.6.1.8
   ATP + H2O => AMP + H+ + Diphosphate  (cytosol)
   Genes: WP_041941065.1

82. Nucleoside triphosphate tripolyhydrolase (NTPTP2)
   GTP + H2O => Guanosine + Inorganic triphosphate  (cytosol)
   Genes: WP_041939040.1

83. Ribonucleoside-diphosphate reductase (ADP) (RNDR1), EC 1.17.4.1
   ADP + Reduced thioredoxin => DADP + H2O + Oxidized thioredoxin  (cytosol)
   Genes: WP_011606773.1 or WP_041941010.1

84. Deoxyadenylate kinase (DADK), EC 2.7.4.3
   ATP + DAMP <=> ADP + DADP  (cytosol)
   Genes: WP_011602315.1 or WP_041939999.1

85. Nucleoside-diphosphate kinase (ATP:dADP) (NDPK8), EC 2.7.4.6
   ATP + DADP <=> ADP + DATP  (cytosol)
   Genes: WP_011603090.1

86. DATP amine hydrolysis (spontaneous) (DATPHs)
   DATP + H+ + H2O => DITP + Ammonium  (cytosol)
   Genes: none (spontaneous)

87. Nucleoside triphosphate pyrophosphorylase (ditp) (NTPP10), EC 3.6.1.66
   DITP + H2O => DIMP + H+ + Diphosphate  (cytosol)
   Genes: WP_011602692.1 or WP_041941065.1

88. 5'-nucleotidase (dIMP) (NTD12)
   DIMP + H2O => Deoxyinosine + Phosphate  (cytosol)
   Genes: WP_041938651.1

89. Nucleoside triphosphate pyrophosphorylase (datp) (NTPP5), EC 3.6.1.19
   DATP + H2O => DAMP + H+ + Diphosphate  (cytosol)
   Genes: WP_041938676.1 or WP_041941065.1

90. 5'-nucleotidase (dAMP) (NTD6), EC 3.1.3.89
   DAMP + H2O => Deoxyadenosine + Phosphate  (cytosol)
   Genes: WP_041938651.1

91. Deoxyadenosine deaminase (DADA), EC 3.5.4.4
   Deoxyadenosine + H+ + H2O => Deoxyinosine + Ammonium  (cytosol)
   Genes: WP_011602254.1 or WP_011607820.1

92. Ribonucleoside-diphosphate reductase (GDP) (RNDR2), EC 1.17.4.1
   GDP + Reduced thioredoxin => DGDP + H2O + Oxidized thioredoxin  (cytosol)
   Genes: WP_011606773.1 or WP_041941010.1

93. Deoxyguanylate kinase (dGMP:ATP) (DGK1), EC 2.7.4.8
   ATP + DGMP <=> ADP + DGDP  (cytosol)
   Genes: WP_011606324.1

94. Nucleoside-diphosphate kinase (ATP:dGDP) (NDPK5), EC 2.7.4.6
   ATP + DGDP <=> ADP + DGTP  (cytosol)
   Genes: WP_011603090.1

95. Nucleoside triphosphate pyrophosphorylase (dgtp) (NTPP1), EC 3.6.1.19
   DGTP + H2O => DGMP + H+ + Diphosphate  (cytosol)
   Genes: WP_011602603.1 or WP_011606598.1 or WP_041939134.1 or WP_041941065.1

96. 5'-nucleotidase (dGMP) (NTD8), EC 3.1.3.89
   DGMP + H2O => Deoxyguanosine + Phosphate  (cytosol)
   Genes: WP_041938651.1

97. Nucleoside triphosphate tripolyhydrolase (NTPTP1), EC 3.1.5.1
   DGTP + H2O => Deoxyguanosine + Inorganic triphosphate  (cytosol)
   Genes: WP_041939040.1

98. Ribonucleoside-diphosphate reductase (UDP) (RNDR4), EC 1.17.4.1
   Reduced thioredoxin + UDP => DUDP + H2O + Oxidized thioredoxin  (cytosol)
   Genes: WP_011606773.1 or WP_041941010.1

99. Ribonucleoside triphosphate reductase  ATP (RNTR1), EC 1.17.4.2
   ATP + Reduced thioredoxin => DATP + H2O + Oxidized thioredoxin  (cytosol)
   Genes: WP_050997008.1

100. Ribonucleoside triphosphate reductase  GTP (RNTR2), EC 1.17.4.2
   GTP + Reduced thioredoxin => DGTP + H2O + Oxidized thioredoxin  (cytosol)
   Genes: WP_050997008.1

Genes: WP_011606607.1, WP_011602254.1, WP_011602398.1, WP_011607820.1, WP_011602644.1, WP_011602315.1, WP_011606077.1, WP_011607242.1, WP_011603857.1, WP_011604186.1, WP_011607595.1, WP_011607786.1, WP_041939644.1, WP_011603311.1, WP_041938741.1, WP_041940721.1, WP_011602396.1, WP_011607207.1, WP_011607582.1, WP_041939089.1, WP_041939999.1, WP_011607672.1, WP_011606324.1, WP_011602195.1, WP_011602828.1, WP_011604137.1, WP_011604223.1, WP_011604391.1, WP_011605006.1, WP_011605729.1, WP_011607477.1, WP_041940353.1, WP_050996991.1, WP_011601916.1, WP_063822669.1, WP_083866773.1, WP_011603246.1, WP_041941065.1, WP_041939062.1, WP_011602649.1, WP_011607624.1, WP_011603090.1, WP_011603109.1, WP_041938651.1, WP_041939805.1, WP_011602603.1, WP_011606598.1, WP_041939134.1, WP_011602692.1, WP_011607898.1, WP_083867054.1, WP_041938676.1, WP_041939040.1, WP_011604156.1, WP_011605181.1, WP_041939126.1, WP_011602403.1, WP_011605132.1, WP_041939323.1, WP_041939842.1, WP_011606773.1, WP_041941010.1, WP_050997008.1, WP_011602397.1, WP_011605444.1, WP_041940986.1, WP_041938874.1, WP_041939663.1, WP_011605389.1, WP_041939307.1